RNA biosynthesis > RNA polymerase II-dependent transcription > transcription initiation > TFIIh basal transcription factor complex > CAK kinase module > scaffolding component TFB3
Tarenaya hassleriana, MapMan bin assignment (PLAZA 5.0)

Identifier: 15.3.3.5.2.3
Parent bin: RNA biosynthesis > RNA polymerase II-dependent transcription > transcription initiation > TFIIh basal transcription factor complex > CAK kinase module

Genes assigned to this bin (2):
- THA.LOC104814737
- THA.LOC104804493
